16bestgem Pythium ultimum: anandamide biosynthesis II
Organism: Globisporangium ultimum
3 reactions and 15 genes.

1. RXN-20514
   a 1-arachidonoyl-2-acyl-sn-glycerol 3-phosphate + H2O -> a 1-arachidonoyl-2-acyl-sn-glycerol + phosphate  (cytosol)
   Genes: (PYU1_T002209) or (PYU1_T010091) or (PYU1_T002463) or (PYU1_T003550 and PYU1_T003552 and PYU1_T003551 and PYU1_T010089) or (PYU1_T011022) or (PYU1_T003550 and PYU1_T003552 and PYU1_T003551) or (PYU1_T010089)

2. diacylglycerol cholinephosphotransferase (RXN-20511)
   a 1-arachidonoyl-2-acyl-sn-glycerol + CDP-choline -> a 1-arachidonoyl-2-acyl-sn-glycero-3-phosphocholine + CMP + H+  (cytosol)
   Genes: (PYU1_T010184) or (PYU1_T008371 and PYU1_T005570) or (PYU1_T010983) or (PYU1_T010985)

3. RXN-20553
   an N-(arachidonoyl)ethanolamine plasmalogen + H2O -> a 2-acyl-1-Z-alk-1-enyl-sn-glycerol 3-phosphoate + anandamide + H+  (cytosol)
   Genes: PYU1_T013912 and PYU1_T009090

Genes: PYU1_T010184, PYU1_T008371, PYU1_T005570, PYU1_T010983, PYU1_T010985, PYU1_T002209, PYU1_T010091, PYU1_T002463, PYU1_T003550, PYU1_T003552, PYU1_T003551, PYU1_T010089, PYU1_T011022, PYU1_T013912, PYU1_T009090